Organism: Mucilaginibacter corticis. Proteins placed by automatic annotation (unreviewed entries).

Other members. Genes: ftcD (FO440_08185, A0A556MW25)

Pathway: L-histidine degradation into L-glutamate (amino-acid degradation) in Mucilaginibacter corticis.
